Phosphatidylethanolamine biosynthesis in Kaustia mangrovi

Class: Phospholipid metabolism. Proteins placed by automatic annotation (unreviewed entries).

Sub-pathway: phosphatidylethanolamine from CDP-diacylglycerol
Step 2 of 2: phosphatidylserine decarboxylase (EC 4.1.1.65). Genes: psd (HW532_17900, A0A7S8C8L8)
  a 1,2-diacyl-sn-glycero-3-phospho-L-serine + H(+) = a 1,2-diacyl-sn-glycero-3-phosphoethanolamine + CO2 [RHEA:20828]
